Reactions with no subsystem in Murdochiella massiliensis CSUR P1987
Subsystem of AGORA2 Murdochiella massiliensis CSUR P1987, a genome-scale metabolic model of Murdochiella massiliensis CSUR P1987, version 2.01. It holds 2 reactions.

1. Sucrose Hydrolyzing Enxyme, Extracellular, EC 3.2.1.10, 3.2.1.20, 3.2.1.26, 3.2.1.48
   H2O + Sucrose => D-Fructose + D-glucose  (extracellular)
   KEGG R06087; MetaNetX MNXR104638

2. bio1
   0.0071953 10-Formyltetrahydrofolate + 0.0071953 2-Demethylmenaquinone 8 + 0.0071953 5-Methyltetrahydrofolate + 0.0071953 acyl carrier protein + 0.0030956 Peptidoglycan polymer (n subunits) + 0.0071953 Adenosylcobalamin + 0.26756 L-alanine + 0.0071953 S-Adenosyl-L-methionine + 0.1934 L-arginine + 0.14833 L-asparagine + 0.14833 L-aspartate + 41.2914 ATP + 0.0071953 Biotin + 0.0071953 calcium(2+) + 0.0071953 Chloride + 0.025117 cardiolipin (tetraoctadecanoyl, n-C18:0) + 0.0071953 CoA + 0.0071953 Co2+ + 0.026124 CTP + 0.0071953 Cu2+ + 0.056954 L-cysteine + 0.013706 dATP + 0.013168 dCTP + 0.013168 dGTP + DNA replication + 0.013706 dTTP + 0.0071953 FAD + 0.0071953 Fe2+ + 0.0071953 Fe3+ + 0.0071953 FMN + 0.261 L-glutamine + 0.261 L-glutamate + 0.40933 Glycine + 0.0030956 glycerol teichoic acid (n=45), linked, unsubstituted + 0.0030956 glycerol teichoic acid (n=45), linked, D-ala substituted + 0.0030956 glycerol teichoic acid (n=45), linked, glucose substituted + 0.0071953 Reduced glutathione + 0.042403 GTP + 41.257 H+ + 0.081948 L-histidine + 0.27043 L-isoleucine + 0.0071953 potassium + 0.34746 L-leucine + 0.3237 L-lysine + 0.1135 L-methionine + 0.0071953 magnesium + 0.0071953 Mn2+ + 0.0071953 Menaquinone 8 + 0.0071953 NAD+ + 0.0071953 NADP+ + 0.025117 phosphatidylethanolamine (dioctadecanoyl, n-C18:0) + 0.025117 Phosphatidylglycerol (dioctadecanoyl, n-C18:0) + 0.17619 L-phenylalanine + 0.0071953 Protoheme + 0.16103 L-proline + Protein biosynthesis + 0.0071953 Putrescine + 0.0071953 Pyridoxal 5-phosphate + 0.0071953 Ubiquinone-8 + 0.0071953 Riboflavin + RNA transcription + 0.21675 L-serine + 0.0071953 Siroheme + 0.0071953 sulfate + 0.0071953 Spermidine + 0.0030956 Stearoyllipoteichoic acid (n=24), linked, unsubstituted + 0.0030956 Stearoyllipoteichoic acid (n=24), linked, N-acetyl-D-glucosamine + 0.0030956 Stearoyllipoteichoic acid (n=24), linked, D-alanine substituted + 0.0030956 Stearoyllipoteichoic acid (n=24), linked, glucose substituted + 0.0030956 minor teichoic acid (acetylgalactosamine glucose phosphate, n=30) + 0.0071953 5,6,7,8-Tetrahydrofolate + 0.0071953 Thiamine diphosphate + 0.18684 L-threonine + 0.054496 L-tryptophan + 0.11104 L-tyrosine + 0.0071953 UDP-N-acetyl-alpha-D-glucosamine(2-) + 0.0030956 Undecaprenyl diphosphate + 0.028225 UTP + 0.30772 L-valine + 0.0071953 Zinc => 0.012382 Peptidoglycan polymer (n-1 subunits) + 41.257 ADP + 0.0071953 apoprotein + Produced biomass + 0.0071953 Cobinamide + 0.0071953 5,6-Dimethylbenzimidazole + 45.354 H2O + 41.2498 phosphate + 0.18489 Diphosphate  (cytoplasm)